Protein homeostasis > ubiquitin-proteasome system > N-degron pathways > Ac/N-degron pathway > Doa10 E3 ubiquitin ligase complex > E3 ubiquitin ligase component Doa10
Schrenkiella parvula, MapMan bin assignment (PLAZA 5.0)

Identifier: 19.2.1.1.1.1
Parent bin: Protein homeostasis > ubiquitin-proteasome system > N-degron pathways > Ac/N-degron pathway > Doa10 E3 ubiquitin ligase complex

Genes assigned to this bin (2):
- Sp7g31810
- SpUn0912_0010
